EIF5A hypusination in Eumeta japonica

Class: Protein modification. Proteins placed by automatic annotation (unreviewed entries).

Member: deoxyhypusine monooxygenase (EC 1.14.99.29). Genes: nero (EVAR_28177_1, A0A4C1VJ10)
  [eIF5A protein]-deoxyhypusine + AH2 + O2 = [eIF5A protein]-hypusine + A + H2O [RHEA:14101]
